AGORA2 Stoquefichus massiliensis AP9: Valine, leucine, and isoleucine metabolism
Organism: Stoquefichus massiliensis AP9
20 reactions and 11 genes.

reaction | equation | compartment | EC | gene rule | PMID
23DHMPO: (R)-2,3-Dihydroxy-3-methylpentanoate:NADP+ oxidoreductase | (R)-2,3-Dihydroxy-3-methylpentanoate + NADP+ ⇌ (R)-3-Hydroxy-3-methyl-2-oxopentanoate + H+ + NADPH | cytosol | 1.1.1.86 | g.208018.CDS.1109 or g.208018.CDS.1109 | -
2AHBUTI: (S)-2-Aceto-2-hydroxybutanoate isomerase | (S)-2-Aceto-2-hydroxybutanoate ⇌ (R)-3-Hydroxy-3-methyl-2-oxopentanoate | cytosol | 1.1.1.86, 5.4.99.3 | g.208018.CDS.1109 or g.208018.CDS.1109 | -
DHAD1: dihydroxy-acid dehydratase (2,3-dihydroxy-3-methylbutanoate) | (R)-2,3-Dihydroxy-3-methylbutanoate → 3-methyl-2-oxobutanoate + H2O | cytosol | 4.2.1.9 | g.208018.CDS.3296 or g.208018.CDS.1797 | -
3MOBS: 3-methyl-2-oxobutanoate synthase | 3-Carboxy-3-hydroxy-4-methylpentanoate + CoA + H+ ⇌ 3-methyl-2-oxobutanoate + Acetyl-CoA + H2O | cytosol | 2.3.3.13, 4.1.3.12 | g.208018.CDS.1028 | -
VALTA: Valine Transaminase | 2-Oxoglutarate + L-valine ⇌ 3-methyl-2-oxobutanoate + L-glutamate | cytosol | 2.6.1.42, 2.6.1.6 | g.208018.CDS.138 | -
ILETA: Isoleucine Transaminase | 2-Oxoglutarate + L-isoleucine ⇌ 3-methyl-2-oxopentanoate + L-glutamate | cytosol | 2.6.1.42 | g.208018.CDS.138 | -
OIVD3: 2-oxoisovalerate dehydrogenase (acylating; 3-methyl-2-oxopentanoate) | 3-methyl-2-oxopentanoate + CoA + NAD+ → 2-methylbutanoyl-CoA(4-) + CO2 + NADH | cytosol | 1.2.1.25 | - | -
LEUTA: Leucine Transaminase | 2-Oxoglutarate + L-leucine ⇌ 4-methyl-2-oxopentanoate + L-glutamate | cytosol | 2.6.1.42, 2.6.1.6, 2.6.1.67 | g.208018.CDS.138 | -
OIVD1r: 2-oxoisovalerate dehydrogenase (acylating; 4-methyl-2-oxopentaoate) | 4-methyl-2-oxopentanoate + CoA + NAD+ ⇌ CO2 + Isovaleryl-CoA + NADH | cytosol | 1.2.1.25 | - | -
DHAD2: Dihydroxy-acid dehydratase (2,3-dihydroxy-3-methylpentanoate) | (R)-2,3-Dihydroxy-3-methylpentanoate → 3-methyl-2-oxopentanoate + H2O | cytosol | 4.2.1.9 | g.208018.CDS.1797 or g.208018.CDS.3296 | -
IPMDr: 3-isopropylmalate dehydrogenase (EC 1.1.1.85) | 3-Carboxy-2-hydroxy-4-methylpentanoate + NAD+ ⇌ 3-Carboxy-4-methyl-2-oxopentanoate + H+ + NADH | cytosol | 1.1.1.85 | g.208018.CDS.1419 or g.208018.CDS.1419 | -
OMCDC: 2-Oxo-4-methyl-3-carboxypentanoate decarboxylation | 3-Carboxy-4-methyl-2-oxopentanoate + H+ → 4-methyl-2-oxopentanoate + CO2 | cytosol | 1.1.1.85 | g.208018.CDS.1419 | -
IPPMIa: 3-isopropylmalate dehydratase | 3-Carboxy-2-hydroxy-4-methylpentanoate ⇌ 2-Isopropylmaleate + H2O | cytosol | 4.2.1.33 | g.208018.CDS.1060 or g.208018.CDS.1621 or (g.208018.CDS.1621 and g.208018.CDS.1060) | -
IPPMIb: 2-isopropylmalate hydratase | 2-Isopropylmaleate + H2O ⇌ 3-Carboxy-3-hydroxy-4-methylpentanoate | cytosol | 4.2.1.33 | g.208018.CDS.1060 or g.208018.CDS.1621 or (g.208018.CDS.1060 and g.208018.CDS.1621) | -
KARA1: ketol-acid reductoisomerase (2,3-dihydroxy-3-methylbutanoate) | (R)-2,3-Dihydroxy-3-methylbutanoate + NADP+ ⇌ (S)-2-Acetolactate + H+ + NADPH | cytosol | 1.1.1.86 | g.208018.CDS.1109 or g.208018.CDS.1109 | -
ACLS_b: 2-Acetolactate pyruvate-lyase (carboxylating) | (S)-2-Acetolactate + Thiamine diphosphate ⇌ Hydroxy ethyl Thiamin diphosphate + Pyruvate | cytosol | 2.2.1.6 | (g.208018.CDS.871 or g.208018.CDS.1176) and g.208018.CDS.1624 | -
ACHBPL: (S)-2-Aceto-2-hydroxybutanoate pyruvate-lyase (carboxylating) | 2-Oxobutanoate + Hydroxy ethyl Thiamin diphosphate ⇌ (S)-2-Aceto-2-hydroxybutanoate + Thiamine diphosphate | cytosol | 2.2.1.6 | (g.208018.CDS.1176 or g.208018.CDS.871) and g.208018.CDS.1624 | -
ACLS_a: pyruvatethiamin diphosphate acetaldehydetransferase | H+ + Pyruvate + Thiamine diphosphate → CO2 + Hydroxy ethyl Thiamin diphosphate | cytosol | 2.2.1.6 | (g.208018.CDS.1176 or g.208018.CDS.871) and g.208018.CDS.1624 | -
ALACI: (S)-2-Acetolactate isomerase | (S)-2-Acetolactate ⇌ 2-Oxo-3-hydroxyisovalerate | cytosol | 5.4.99.3, 1.1.1.86 | g.208018.CDS.1109 | -
KARA3: ketol-acid reductoisomerase (2,3-dihydroxy-3-methylbutanoate) | (R)-2,3-Dihydroxy-3-methylbutanoate + NADP+ ⇌ 2-Oxo-3-hydroxyisovalerate + H+ + NADPH | cytosol | 1.1.1.86 | g.208018.CDS.1109 or g.208018.CDS.1109 | -